Organism: Thermosulfurimonas dismutans. Proteins placed by automatic annotation (unreviewed entries).

Sub-pathway: phosphatidylethanolamine from CDP-diacylglycerol
Step 2 of 2: phosphatidylserine decarboxylase (EC 4.1.1.65). Genes: psd (TDIS_1583, A0A179D435)
  a 1,2-diacyl-sn-glycero-3-phospho-L-serine + H(+) = a 1,2-diacyl-sn-glycero-3-phosphoethanolamine + CO2 [RHEA:20828]

Pathway: phosphatidylethanolamine biosynthesis (phospholipid metabolism) in Thermosulfurimonas dismutans.
